Protein homeostasis > ubiquitin-proteasome system > N-degron pathways > Pro/N-degron pathway > GID ubiquitination complex > component RanBPM/GID1
Selaginella moellendorffii, MapMan bin assignment (PLAZA 5.0)

Identifier: 19.2.1.3.1.1
Parent bin: Protein homeostasis > ubiquitin-proteasome system > N-degron pathways > Pro/N-degron pathway > GID ubiquitination complex

Genes assigned to this bin (1):
- SMO236G0134
